SBNO1
Organism: Homo sapiens
Evidence: text mining, prediction, high-throughput screens or automatic expansion of pathway diagrams; not curated as such by hand
Identifier: A3KN83
Protein name: Protein strawberry notch homolog 1

Text-mined or predicted regulation:
1. Transcription factors without a cited paper, each regulates transcription of SBNO1: CEBPA, E2F1, ETS1, HNF4A, STAT1, TFAP2C [PAZAR, DoRothEA confidence D]; CEBPB, E2F6, USF1 [ENCODE-distal]; CTCF [ARACNe-GTEx, PAZAR, DoRothEA confidence D]; MITF [JASPAR, PAZAR, DoRothEA confidence C]

Intercellular roles and location: intracellular